Organism: Miscanthus sinensis
Source: MapMan bin assignment (PLAZA 5.0)

Acyl carrier protein (10):
Misin04G263100, Misin15G125700, Misin10G107600, Misin01G000200, Misin13G155100, Misin03G233100, Misin07G248000, Misin09G133700, Misin14G107200, Misin16G027000

Ketoacyl-ACP (ptKAS) activities (8):
Misin18G062000, Misin01G335300, Misin11G232400, Misin12G246300, Misin03G332800, Misin02G314800, Misin19G077900, Misin04G359400

Hydroxyacyl-ACP dehydratase (4):
Misin07G140800, Misin13G056000, Misin16G159300, Misin17G153900

Ketoacyl-ACP reductase (5):
Misin08G141300, Misin11G042500, Misin14G080200, Misin07G362100, Misin12G048100

Enoyl-ACP reductase (5):
Misin07G332200, MisinT351000, Misin17G022500, Misin03G128600, Misin16G004600

Elongation of exogenous chains (1):
Misin01G008500

Termination of chains (9):
Misin03G097900, Misin03G217000, Misin04G107800, Misin04G238700, Misin04G238900, Misin08G087100, Misin18G034400, Misin18G178000, Misin19G170200

MapMan bin: Lipid metabolism > fatty acid biosynthesis > plastidial fatty acid synthase (ptFAS) system
Identifier: 5.1.4
Parent bin: Lipid metabolism > fatty acid biosynthesis
Child terms with annotated genes: Lipid metabolism > fatty acid biosynthesis > plastidial fatty acid synthase (ptFAS) system > acyl carrier protein (ptACP) (10); Lipid metabolism > fatty acid biosynthesis > plastidial fatty acid synthase (ptFAS) system > ketoacyl-ACP synthase (ptKAS) activities (8); Lipid metabolism > fatty acid biosynthesis > plastidial fatty acid synthase (ptFAS) system > hydroxyacyl-ACP dehydratase (ptHD) (4); Lipid metabolism > fatty acid biosynthesis > plastidial fatty acid synthase (ptFAS) system > ketoacyl-ACP reductase (KAR) (5); Lipid metabolism > fatty acid biosynthesis > plastidial fatty acid synthase (ptFAS) system > enoyl-ACP reductase (ER) (5); Lipid metabolism > fatty acid biosynthesis > plastidial fatty acid synthase (ptFAS) system > elongation of exogenous fatty acid chains (1); Lipid metabolism > fatty acid biosynthesis > plastidial fatty acid synthase (ptFAS) system > termination of fatty acid chains (9)
